Purine metabolism - Xanthobacter dioxanivorans
KEGG pathway xdi00230
Organism: Xanthobacter dioxanivorans (Prokaryotes > Bacteria > Alphaproteobacteria > Xanthobacter)
Derived from the reference map by orthology, which does not show that the pathway is active here.
Class: Metabolism > Nucleotide metabolism

De novo purine biosynthesis, PRPP + glutamine => IMP (module M00048, complete in this genome)
Step 1: 5-Phospho-alpha-D-ribose 1-diphosphate + L-Glutamine => 5-Phosphoribosylamine. 5-Phosphoribosylamine + Diphosphate + L-Glutamate <=> L-Glutamine + 5-Phospho-alpha-D-ribose 1-diphosphate + H2O (R01072, EC 2.4.2.14). Catalysed by amidophosphoribosyltransferase: EZH22_27345.
Step 2: 5-Phosphoribosylamine => 5'-Phosphoribosylglycinamide. ATP + 5-Phosphoribosylamine + Glycine <=> ADP + Orthophosphate + 5'-Phosphoribosylglycinamide (R04144, EC 6.3.4.13). Catalysed by phosphoribosylamine---glycine ligase: purD (EZH22_15065).
Step 3: 5'-Phosphoribosylglycinamide => 5'-Phosphoribosyl-N-formylglycinamide. 10-Formyltetrahydrofolate + 5'-Phosphoribosylglycinamide <=> Tetrahydrofolate + 5'-Phosphoribosyl-N-formylglycinamide (R04325, EC 2.1.2.2). Catalysed by phosphoribosylglycinamide formyltransferase 1: EZH22_13575.
Step 4: 5'-Phosphoribosyl-N-formylglycinamide => 2-(Formamido)-N1-(5'-phosphoribosyl)acetamidine. ATP + 5'-Phosphoribosyl-N-formylglycinamide + L-Glutamine + H2O <=> ADP + Orthophosphate + 2-(Formamido)-N1-(5'-phosphoribosyl)acetamidine + L-Glutamate (R04463, EC 6.3.5.3). Catalysed by phosphoribosylformylglycinamidine synthase subunit PurS: purS (EZH22_19150); phosphoribosylformylglycinamidine synthase subunit PurQ / glutaminase: purQ (EZH22_19155); phosphoribosylformylglycinamidine synthase subunit PurL: purL (EZH22_19165).
Step 5: 2-(Formamido)-N1-(5'-phosphoribosyl)acetamidine => Aminoimidazole ribotide. ATP + 2-(Formamido)-N1-(5'-phosphoribosyl)acetamidine <=> ADP + Orthophosphate + Aminoimidazole ribotide (R04208, EC 6.3.3.1). Catalysed by phosphoribosylformylglycinamidine cyclo-ligase: EZH22_13570.
Step 6: Aminoimidazole ribotide => 5-Carboxyamino-1-(5-phospho-D-ribosyl)imidazole. ATP + Aminoimidazole ribotide + HCO3- <=> ADP + Orthophosphate + 5-Carboxyamino-1-(5-phospho-D-ribosyl)imidazole (R07404, EC 6.3.4.18). Catalysed by 5-(carboxyamino)imidazole ribonucleotide synthase: EZH22_16515.
Step 7: 5-Carboxyamino-1-(5-phospho-D-ribosyl)imidazole <=> 1-(5-Phospho-D-ribosyl)-5-amino-4-imidazolecarboxylate (R07405, EC 5.4.99.18). Catalysed by 5-(carboxyamino)imidazole ribonucleotide mutase: purE (EZH22_16520).
Step 8: 1-(5-Phospho-D-ribosyl)-5-amino-4-imidazolecarboxylate <=> 1-(5'-Phosphoribosyl)-5-amino-4-(N-succinocarboxamide)-imidazole. ATP + 1-(5-Phospho-D-ribosyl)-5-amino-4-imidazolecarboxylate + L-Aspartate <=> ADP + Orthophosphate + 1-(5'-Phosphoribosyl)-5-amino-4-(N-succinocarboxamide)-imidazole (R04591, EC 6.3.2.6). Catalysed by phosphoribosylaminoimidazole-succinocarboxamide synthase: EZH22_19145.
Step 9: 1-(5'-Phosphoribosyl)-5-amino-4-(N-succinocarboxamide)-imidazole <=> 1-(5'-Phosphoribosyl)-5-amino-4-imidazolecarboxamide. 1-(5'-Phosphoribosyl)-5-amino-4-(N-succinocarboxamide)-imidazole <=> Fumarate + 1-(5'-Phosphoribosyl)-5-amino-4-imidazolecarboxamide (R04559, EC 4.3.2.2). Catalysed by adenylosuccinate lyase: EZH22_19190.
Step 10: 1-(5'-Phosphoribosyl)-5-amino-4-imidazolecarboxamide => 1-(5'-Phosphoribosyl)-5-formamido-4-imidazolecarboxamide. 10-Formyltetrahydrofolate + 1-(5'-Phosphoribosyl)-5-amino-4-imidazolecarboxamide <=> Tetrahydrofolate + 1-(5'-Phosphoribosyl)-5-formamido-4-imidazolecarboxamide (R04560, EC 2.1.2.3). Catalysed by phosphoribosylaminoimidazolecarboxamide formyltransferase / IMP cyclohydrolase: purH (EZH22_07345).
Step 11: 1-(5'-Phosphoribosyl)-5-formamido-4-imidazolecarboxamide <=> IMP. IMP + H2O <=> 1-(5'-Phosphoribosyl)-5-formamido-4-imidazolecarboxamide (R01127, EC 3.5.4.10). Catalysed by phosphoribosylaminoimidazolecarboxamide formyltransferase / IMP cyclohydrolase: purH.

Adenine ribonucleotide degradation, AMP => Urate (module M00958, complete in this genome)
Step 1: AMP => IMP. Reaction R00181. No gene is listed for this step.
Step 2: IMP => Inosine. IMP + H2O <=> Inosine + Orthophosphate (R01126, EC 3.1.3.5). Catalysed by 5'/3'-nucleotidase: surE (EZH22_18740).
Step 3: From the substrate of step 1: AMP => Adenosine. AMP + H2O <=> Adenosine + Orthophosphate (R00183, EC 3.1.3.5). Catalysed by 5'/3'-nucleotidase: surE.
Step 4: Adenosine => Inosine. Adenosine + H2O <=> Inosine + Ammonia (R01560, EC 3.5.4.4). Catalysed by adenosine deaminase: EZH22_14425; purine-nucleoside/S-methyl-5'-thioadenosine phosphorylase / adenosine deaminase: pgeF (EZH22_09990).
Step 5: Inosine <=> Hypoxanthine. Inosine + Orthophosphate <=> Hypoxanthine + alpha-D-Ribose 1-phosphate (R01863, EC 2.4.2.1). Catalysed by purine-nucleoside/S-methyl-5'-thioadenosine phosphorylase / adenosine deaminase: pgeF.
Step 6: Hypoxanthine => Xanthine. Hypoxanthine + NAD+ + H2O <=> Xanthine + NADH + H+ (R01768, EC 1.17.1.4). Catalysed by xanthine dehydrogenase YagR molybdenum-binding subunit: EZH22_02490, EZH22_25090; xanthine dehydrogenase YagS FAD-binding subunit: EZH22_02495, EZH22_25085; xanthine dehydrogenase small subunit: xdhA (EZH22_20460); xanthine dehydrogenase large subunit: xdhB (EZH22_20465); xanthine dehydrogenase YagT iron-sulfur-binding subunit: EZH22_02500, paoA (EZH22_25080).
Step 7: Xanthine => Urate. Xanthine + NAD+ + H2O <=> Urate + NADH + H+ (R02103, EC 1.17.1.4). Catalysed by xanthine dehydrogenase YagR molybdenum-binding subunit: EZH22_02490, EZH22_25090; xanthine dehydrogenase YagS FAD-binding subunit: EZH22_02495, EZH22_25085; xanthine dehydrogenase small subunit: xdhA; xanthine dehydrogenase large subunit: xdhB; xanthine dehydrogenase YagT iron-sulfur-binding subunit: EZH22_02500, paoA.

Guanine ribonucleotide biosynthesis, IMP => GDP,GTP (module M00050, complete in this genome)
Step 1: IMP => Xanthosine 5'-phosphate. IMP + NAD+ + H2O <=> Xanthosine 5'-phosphate + NADH + H+ (R01130, EC 1.1.1.205). Catalysed by IMP dehydrogenase: guaB (EZH22_16750).
Step 2: Xanthosine 5'-phosphate => GMP. ATP + Xanthosine 5'-phosphate + Ammonia <=> AMP + Diphosphate + GMP (R01230, EC 6.3.5.2). Catalysed by GMP synthase (glutamine-hydrolysing): EZH22_08200, guaA (EZH22_15530). Alternatively: ATP + Xanthosine 5'-phosphate + L-Glutamine + H2O <=> AMP + Diphosphate + GMP + L-Glutamate (R01231, EC 6.3.5.2). Catalysed by GMP synthase (glutamine-hydrolysing): EZH22_08200, guaA.
Step 3: GMP <=> GDP. ATP + GMP <=> ADP + GDP (R00332, EC 2.7.4.8). Catalysed by guanylate kinase: gmk (EZH22_16830).
Step 4: GDP <=> GTP. ATP + GDP <=> ADP + GTP (R00330, EC 2.7.4.6). Catalysed by nucleoside-diphosphate kinase: ndk (EZH22_13600).

Adenine ribonucleotide biosynthesis, IMP => ADP,ATP (module M00049, complete in this genome)
Step 1: IMP => N6-(1,2-Dicarboxyethyl)-AMP. GTP + IMP + L-Aspartate <=> GDP + Orthophosphate + N6-(1,2-Dicarboxyethyl)-AMP (R01135, EC 6.3.4.4). Catalysed by adenylosuccinate synthase: EZH22_07205.
Step 2: N6-(1,2-Dicarboxyethyl)-AMP => AMP. N6-(1,2-Dicarboxyethyl)-AMP <=> Fumarate + AMP (R01083, EC 4.3.2.2). Catalysed by adenylosuccinate lyase: EZH22_19190.
Step 3: AMP <=> ADP. ATP + AMP <=> 2 ADP (R00127, EC 2.7.4.3). Catalysed by adenylate kinase: EZH22_17950.
Step 4: ADP <=> ATP. ATP + NDP <=> ADP + Nucleoside triphosphate (R00331, EC 2.7.4.6). Catalysed by nucleoside-diphosphate kinase: ndk.

Purine degradation, xanthine => urea (module M00546, partly present)
Step 1: Xanthine => Urate. Reaction R02103 (EZH22_02490, EZH22_25090, EZH22_02495, EZH22_25085, xdhA, xdhB, EZH22_02500, paoA), as in step 7 of module M00958.
Step 2: Urate => 5-Hydroxyisourate. Urate + NADH + H+ + Oxygen <=> 5-Hydroxyisourate + NAD+ + H2O (R09514, EC 1.14.13.113). Catalysed by FAD-dependent urate hydroxylase: EZH22_01645.
Step 3: 5-Hydroxyisourate => 5-Hydroxy-2-oxo-4-ureido-2,5-dihydro-1H-imidazole-5-carboxylate. 5-Hydroxyisourate + H2O <=> 5-Hydroxy-2-oxo-4-ureido-2,5-dihydro-1H-imidazole-5-carboxylate (R06601, EC 3.5.2.17). Catalysed by 5-hydroxyisourate hydrolase: uraH (EZH22_13090).
Step 4: 5-Hydroxy-2-oxo-4-ureido-2,5-dihydro-1H-imidazole-5-carboxylate => (S)-Allantoin. 5-Hydroxy-2-oxo-4-ureido-2,5-dihydro-1H-imidazole-5-carboxylate <=> (S)-Allantoin + CO2 (R06604, EC 4.1.1.97). Catalysed by 2-oxo-4-hydroxy-4-carboxy-5-ureidoimidazoline decarboxylase: uraD (EZH22_26305).
Step 5: (S)-Allantoin <=> Allantoate. (S)-Allantoin + H2O <=> Allantoate (R02425, EC 3.5.2.5). Catalysed by allantoinase: puuE (EZH22_13085).
Step 6: Allantoate <=> Urea. Reaction R02422. No gene is listed for this step.

Deoxyribonucleotide biosynthesis, ADP/GDP/CDP/UDP => dATP/dGTP/dCTP/dUTP (module M00053, partly present)
Step 1: ADP => dADP. dADP + Thioredoxin disulfide + H2O <=> Thioredoxin + ADP (R02017, EC 1.17.4.1). Catalysed by ribonucleoside-diphosphate reductase alpha chain: EZH22_23115.
Step 2: dADP <=> dATP. ATP + dADP <=> ADP + dATP (R01137, EC 2.7.4.6). Catalysed by nucleoside-diphosphate kinase: ndk.
Step 3: New starting compound: GDP => dGDP. dGDP + Thioredoxin disulfide + H2O <=> GDP + Thioredoxin (R02019, EC 1.17.4.1). Catalysed by ribonucleoside-diphosphate reductase alpha chain: EZH22_23115.
Step 4: dGDP <=> dGTP. ATP + dGDP <=> ADP + dGTP (R01857, EC 2.7.4.6). Catalysed by nucleoside-diphosphate kinase: ndk.
Step 5: New starting compound: CDP => dCDP. dCDP + Thioredoxin disulfide + H2O <=> Thioredoxin + CDP (R02024, EC 1.17.4.1). Catalysed by ribonucleoside-diphosphate reductase alpha chain: EZH22_23115.
Step 6: dCDP => dCTP. ATP + dCDP <=> ADP + dCTP (R02326, EC 2.7.4.6). Catalysed by nucleoside-diphosphate kinase: ndk.
Step 7: New starting compound: UDP => dUDP. dUDP + Thioredoxin disulfide + H2O <=> Thioredoxin + UDP (R02018, EC 1.17.4.1). Catalysed by ribonucleoside-diphosphate reductase alpha chain: EZH22_23115.
Step 8: dUDP => dUTP. ATP + dUDP <=> ADP + dUTP (R02331, EC 2.7.4.6). Catalysed by nucleoside-diphosphate kinase: ndk.

Guanine ribonucleotide degradation, GMP => Urate (module M00959, partly present)
Step 1: GMP => Guanosine. GMP + H2O <=> Guanosine + Orthophosphate (R01227, EC 3.1.3.5). Catalysed by 5'/3'-nucleotidase: surE.
Step 2: Guanosine <=> Guanine. Guanosine + Orthophosphate <=> Guanine + alpha-D-Ribose 1-phosphate (R02147, EC 2.4.2.1). Catalysed by purine-nucleoside/S-methyl-5'-thioadenosine phosphorylase / adenosine deaminase: pgeF.
Step 3: Guanine => Xanthine. Reaction R01676. No gene is listed for this step.
Step 4: Xanthine => Urate. Reaction R02103 (EZH22_02490, EZH22_25090, EZH22_02495, EZH22_25085, xdhA, xdhB, EZH22_02500, paoA), as in step 7 of module M00958.

Further reactions
* 1-(5'-Phosphoribosyl)-5-amino-4-imidazolecarboxamide <=> 5-Amino-4-imidazolecarboxyamide. 1-(5'-Phosphoribosyl)-5-amino-4-imidazolecarboxamide + Diphosphate <=> 5-Amino-4-imidazolecarboxyamide + 5-Phospho-alpha-D-ribose 1-diphosphate (R04378, EC 2.4.2.7). Catalysed by adenine phosphoribosyltransferase: EZH22_11470.
* Hypoxanthine => IMP. IMP + Diphosphate <=> Hypoxanthine + 5-Phospho-alpha-D-ribose 1-diphosphate (R01132, EC 2.4.2.8). Catalysed by hypoxanthine phosphoribosyltransferase: hpt (EZH22_08315).
* dAMP <=> dADP. ATP + dAMP <=> ADP + dADP (R01547, EC 2.7.4.3). Catalysed by adenylate kinase: EZH22_17950.
* dAMP <=> Deoxyadenosine. dAMP + H2O <=> Deoxyadenosine + Orthophosphate (R02088, EC 3.1.3.5, 3.1.3.89). Catalysed by 5'/3'-nucleotidase: surE; 5'-nucleotidase: EZH22_26395.
* Deoxyadenosine => Deoxyinosine. Deoxyadenosine + H2O <=> Deoxyinosine + Ammonia (R02556, EC 3.5.4.4). Catalysed by adenosine deaminase: EZH22_14425.
* AMP <=> Adenine. AMP + Diphosphate <=> Adenine + 5-Phospho-alpha-D-ribose 1-diphosphate (R00190, EC 2.4.2.7). Catalysed by adenine phosphoribosyltransferase: EZH22_11470.
* Adenosine <=> Adenine. Adenosine + Orthophosphate <=> Adenine + alpha-D-Ribose 1-phosphate (R01561, EC 2.4.2.1). Catalysed by purine-nucleoside/S-methyl-5'-thioadenosine phosphorylase / adenosine deaminase: pgeF.
* Xanthine => Xanthosine 5'-phosphate. Xanthosine 5'-phosphate + Diphosphate <=> Xanthine + 5-Phospho-alpha-D-ribose 1-diphosphate (R02142, EC 2.4.2.8). Catalysed by hypoxanthine phosphoribosyltransferase: hpt.
* Xanthosine 5'-phosphate => Xanthosine. Xanthosine 5'-phosphate + H2O <=> Xanthosine + Orthophosphate (R02719, EC 3.1.3.5). Catalysed by 5'/3'-nucleotidase: surE.
* Allantoate => (S)-Ureidoglycine. Allantoate + H2O <=> (S)-Ureidoglycine + Ammonia + CO2 (R02423, EC 3.5.3.9). Catalysed by allantoate deiminase: EZH22_13080.
* (S)-Ureidoglycolate <=> Urea + Glyoxylate. (S)-Ureidoglycolate <=> Glyoxylate + Urea (R00776, EC 4.3.2.3). Catalysed by ureidoglycolate lyase: EZH22_21730.
* Urea => HCO3- + Ammonia. Urea + 2 H2O <=> HCO3- + 2 Ammonia (R13420, EC 3.5.1.5). Catalysed by urease subunit alpha: ureC (EZH22_19480); urease subunit gamma/beta: EZH22_19470.
* ATP => AMP. ATP + H2O <=> AMP + Diphosphate (R00087, EC 3.6.1.9). Catalysed by nucleoside triphosphate diphosphatase: mazG (EZH22_20640).
* ATP => 3',5'-Cyclic AMP. ATP <=> 3',5'-Cyclic AMP + Diphosphate (R00089, EC 4.6.1.1). Catalysed by adenylate cyclase: EZH22_07825, EZH22_27515.
* 3',5'-Cyclic AMP => AMP. 3',5'-Cyclic AMP + H2O <=> AMP (R00191, EC 3.1.4.53). Catalysed by 3',5'-cyclic-AMP phosphodiesterase: EZH22_05195, EZH22_07040, EZH22_10585.
* Guanine => GMP. GMP + Diphosphate <=> Guanine + 5-Phospho-alpha-D-ribose 1-diphosphate (R01229, EC 2.4.2.8). Catalysed by hypoxanthine phosphoribosyltransferase: hpt.
* dGTP => dGMP. dGTP + H2O <=> dGMP + Diphosphate (R01855, EC 3.6.1.-). Catalysed by XTP/dITP diphosphohydrolase: rdgB (EZH22_09940).
* dGMP <=> Deoxyguanosine. dGMP + H2O <=> Deoxyguanosine + Orthophosphate (R01968, EC 3.1.3.5, 3.1.3.89). Catalysed by 5'/3'-nucleotidase: surE; 5'-nucleotidase: EZH22_26395.
* dGMP <=> dGDP. ATP + dGMP <=> ADP + dGDP (R02090, EC 2.7.4.8). Catalysed by guanylate kinase: gmk.
* N6-Succino-2-amino-2'-deoxyadenylate => dZMP. N6-Succino-2-amino-2'-deoxyadenylate <=> dZMP + Fumarate (R12851, EC 4.3.2.2). Catalysed by adenylosuccinate lyase: EZH22_19190.
* dZMP => dZDP. dZMP + ATP <=> dZDP + ADP (R12852, EC 2.7.4.8). Catalysed by guanylate kinase: gmk.
* dZDP => dZTP. dZDP + ATP <=> dZTP + ADP (R12853, EC 2.7.4.6). Catalysed by nucleoside-diphosphate kinase: ndk.
* dGTP => Deoxyguanosine. dGTP + H2O <=> Deoxyguanosine + Triphosphate (R01856, EC 3.1.5.1). Catalysed by dGTPase: dgt (EZH22_12030), EZH22_19670.
* GTP => GMP. GTP + H2O <=> GMP + Diphosphate (R00426, EC 3.6.1.9). Catalysed by nucleoside triphosphate diphosphatase: mazG.
* GTP => Guanosine 3'-diphosphate 5'-triphosphate. ATP + GTP <=> AMP + Guanosine 3'-diphosphate 5'-triphosphate (R00429, EC 2.7.6.5). Catalysed by GTP diphosphokinase / guanosine-3',5'-bis(diphosphate) 3'-diphosphatase: EZH22_27275.
* Guanosine 3'-diphosphate 5'-triphosphate <=> Guanosine 3',5'-bis(diphosphate). Guanosine 3'-diphosphate 5'-triphosphate + H2O <=> Guanosine 3',5'-bis(diphosphate) + Orthophosphate (R03409, EC 3.6.1.11, 3.6.1.40). Catalysed by exopolyphosphatase / guanosine-5'-triphosphate,3'-diphosphate pyrophosphatase: EZH22_15150, EZH22_16770.
* Guanosine 3',5'-bis(diphosphate) <=> GDP. Guanosine 3',5'-bis(diphosphate) + H2O <=> GDP + Diphosphate (R00336, EC 3.1.7.2). Catalysed by GTP diphosphokinase / guanosine-3',5'-bis(diphosphate) 3'-diphosphatase: EZH22_27275.
* GTP => 3',5'-Cyclic GMP. GTP <=> 3',5'-Cyclic GMP + Diphosphate (R00434, EC 4.6.1.1). Catalysed by adenylate cyclase: EZH22_07825, EZH22_27515.
* IDP <=> ITP. ATP + IDP <=> ADP + ITP (R00722, EC 2.7.4.6). Catalysed by nucleoside-diphosphate kinase: ndk.
* ITP => IMP. ITP + H2O <=> IMP + Diphosphate (R00720, EC 3.6.1.66). Catalysed by XTP/dITP diphosphohydrolase: rdgB; nucleoside triphosphate diphosphatase: mazG.
* ADP-ribose => D-Ribose 5-phosphate. ADP-ribose + H2O <=> AMP + D-Ribose 5-phosphate (R01054, EC 3.6.1.13, 3.6.1.-). Catalysed by ADP-ribose diphosphatase: EZH22_11225.
* alpha-D-Ribose 1-phosphate <=> D-Ribose 5-phosphate (R01057, EC 5.4.2.2). Catalysed by phosphomannomutase / phosphoglucomutase: EZH22_05425.
* XTP => Xanthosine 5'-phosphate. XTP + H2O <=> Xanthosine 5'-phosphate + Diphosphate (R02720, EC 3.6.1.66). Catalysed by XTP/dITP diphosphohydrolase: rdgB.
* dIDP <=> dITP. ATP + dIDP <=> ADP + dITP (R03530, EC 2.7.4.6). Catalysed by nucleoside-diphosphate kinase: ndk.
* dITP => 2'-Deoxyinosine 5'-phosphate. dITP + H2O <=> 2'-Deoxyinosine 5'-phosphate + Diphosphate (R03531, EC 3.6.1.66). Catalysed by XTP/dITP diphosphohydrolase: rdgB.
* 2',3'-Cyclic AMP => 3'-AMP. 2',3'-Cyclic AMP + H2O <=> 3'-AMP (R03537, EC 3.1.4.16). Catalysed by 2',3'-cyclic-nucleotide 2'-phosphodiesterase: EZH22_02910.
* 3'-AMP => Adenosine. 3'-AMP + H2O <=> Adenosine + Orthophosphate (R01562, EC 3.1.3.6). Catalysed by 5'/3'-nucleotidase: surE.
* 2',3'-Cyclic GMP => Guanosine 3'-phosphate. 2',3'-Cyclic GMP + H2O <=> Guanosine 3'-phosphate (R05135, EC 3.1.4.16). Catalysed by 2',3'-cyclic-nucleotide 2'-phosphodiesterase: EZH22_02910.
* Guanosine 3'-phosphate => Guanosine. Guanosine 3'-phosphate + H2O <=> Guanosine + Orthophosphate (R02148, EC 3.1.3.6). Catalysed by 5'/3'-nucleotidase: surE.
* Sulfate => Adenylyl sulfate. ATP + Sulfate <=> Diphosphate + Adenylyl sulfate (R00529, EC 2.7.7.4). Catalysed by bifunctional enzyme CysN/CysC: cysN (EZH22_14740); sulfate adenylyltransferase subunit 2: cysD (EZH22_14745).
* Adenylyl sulfate => 3'-Phosphoadenylyl sulfate. ATP + Adenylyl sulfate <=> ADP + 3'-Phosphoadenylyl sulfate (R00509, EC 2.7.1.25). Catalysed by bifunctional enzyme CysN/CysC: cysN.

Modules complete in this genome
* De novo purine biosynthesis, PRPP + glutamine => IMP (M00048)
* Adenine ribonucleotide biosynthesis, IMP => ADP,ATP (M00049)
* Guanine ribonucleotide biosynthesis, IMP => GDP,GTP (M00050)
* Adenine ribonucleotide degradation, AMP => Urate (M00958)
